Homologous recombination - Nitrosopumilus sp. K4
KEGG pathway nip03440
Organism: Nitrosopumilus sp. K4 (Prokaryotes > Archaea > Nitrososphaerota > Nitrosopumilus)
Derived from the reference map by orthology, which does not show that the pathway is active here.
Class: Genetic Information Processing > Replication and repair

Genes:
* NsoK4_00750: DHH family phosphoesterase [K07462; EC 3.1.-.-]
* NsoK4_08690: recombinase RecA [K04482]
